A KEGG organism pathway
Organism: Candidatus Caldarchaeum subterraneum (Prokaryotes > Archaea > Nitrososphaerota > Caldarchaeum)
Projected from a reference pathway through KEGG orthologs, so not all of it need apply to this organism.

Reactions
- Nitrate <=> Nitrite. Nitrite + Acceptor + H2O <=> Nitrate + Reduced acceptor (R00798, EC 1.7.99.-). Catalysed by nitrate reductase / nitrite oxidoreductase, alpha subunit: CSUB_C0979; nitrate reductase / nitrite oxidoreductase, beta subunit: CSUB_C0978.
- Nitrate => Nitrite. Nitrate + Hydroquinone <=> Nitrite + Quinone + H2O (R09497, EC 1.7.5.1). Catalysed by nitrate reductase / nitrite oxidoreductase, alpha subunit: CSUB_C0979; nitrate reductase / nitrite oxidoreductase, beta subunit: CSUB_C0978.
- Carbamoyl phosphate => Carbamate. ATP + Carbamate <=> ADP + Carbamoyl phosphate (R01395, EC 2.7.2.2). Catalysed by carbamate kinase: CSUB_C1719.
- Ammonia => L-Glutamine. ATP + L-Glutamate + Ammonia <=> ADP + Orthophosphate + L-Glutamine (R00253, EC 6.3.1.2). Catalysed by glutamine synthetase: CSUB_C0113.
- L-Glutamate <=> Ammonia. L-Glutamate + NAD+ + H2O <=> 2-Oxoglutarate + Ammonia + NADH + H+ (R00243, EC 1.4.1.3). Catalysed by glutamate dehydrogenase (NAD(P)+): CSUB_C0333, CSUB_C0363, CSUB_C0536.
- L-Glutamate <=> Ammonia. L-Glutamate + NADP+ + H2O <=> 2-Oxoglutarate + Ammonia + NADPH + H+ (R00248, EC 1.4.1.3). Catalysed by glutamate dehydrogenase (NAD(P)+): CSUB_C0333, CSUB_C0363, CSUB_C0536.

Name of this pathway: Nitrogen metabolism - Candidatus Caldarchaeum subterraneum
KEGG pathway csu00910
Class: Metabolism > Energy metabolism
